Coenzyme metabolism > phylloquinone biosynthesis > 1,4-dihydroxy-2-naphtoate-phytyltransferase (MenA/ABC4)
Carica papaya, MapMan bin assignment (PLAZA 5.0)

Identifier: 7.14.7
Parent bin: Coenzyme metabolism > phylloquinone biosynthesis

Genes assigned to this bin (1):
- Cpa.g.sc42.26
